Target: Nrl
Organism: Mus musculus (translated from human by orthology)
Identifier: P54846
Protein name: Neural retina-specific leucine zipper protein

Regulation collected from pathway and interaction resources:
Fiz1 (Flt3-interacting zinc finger protein 1) activates (majority of sources) or inhibits Nrl [HPRD, Lit-BM-17, SIGNOR, Wang; PMID 12566383]
Foxp3 (Forkhead box protein P3) regulates transcription of Nrl [HTRIdb; PMID 20554955]
Phosphorylation at Ser50 by Mapk8 [PhosphoSite]
Binding partners, no direction known: Crx [HINT, HPRD; PMID 10887186, 25703721, 9390516]